Gut microbiome atlas model msp_0293: Valine, leucine and isoleucine degradation
Organism: unclassified Bacteroides (metagenomic species pangenome msp_0293)
9 reactions.
The model file names no subsystems; reactions are grouped by the subsystem or pathway that their identifiers have in BiGG, VMH, KEGG or MetaCyc, so a group may be only a fragment of its pathway.

reaction | equation | compartment | EC | gene rule | PMID
rxn00602: (R)-2-Methyl-3-oxopropanoyl-CoA CoA-carbonylmutase | L-methylmalonyl-CoA <=> Succinyl-CoA | cytosol | 5.4.99.2 | - | -
rxn00806: L-Leucine:2-oxoglutarate aminotransferase | 2-Oxoglutarate + L-Leucine <=> L-Glutamate + 4MOP | cytosol | 2.6.1.42, 2.6.1.6, 2.6.1.67 | - | -
rxn00903: L-Valine:2-oxoglutarate aminotransferase | 2-Oxoglutarate + L-Valine <=> L-Glutamate + 3-Methyl-2-oxobutanoate | cytosol | 2.6.1.42, 2.6.1.6 | - | -
rxn01575: L-Isoleucine:2-oxoglutarate aminotransferase | 2-Oxoglutarate + L-Isoleucine <=> L-Glutamate + 3MOP | cytosol | 2.6.1.42 | - | -
rxn01355: Propanoyl-CoA:carbon-dioxide ligase (ADP-forming) | ATP + Propionyl-CoA + H2CO3 => ADP + Phosphate + H+ + D-methylmalonyl-CoA | cytosol | 6.4.1.3 | - | -
rxn01996: (R)-2-Methyl-3-oxopropanoyl-CoA 2-epimerase | L-methylmalonyl-CoA <=> D-methylmalonyl-CoA | cytosol | 5.1.99.1 | - | -
rxn02729: (S)-Methylmalonate semialdehyde:NAD+ oxidoreductase | H2O + NAD + 3-Oxo-2-methylpropanoate => NADH + 2 H+ + Methylmalonate | cytosol | 1.2.1.3 | - | -
rxn02866: 3-Methylbutanoyl-CoA:(acceptor) 2,3-oxidoreductase | FADH2 + Dimethylacryloyl-CoA => FAD + Isovaleryl-CoA | cytosol | 1.3.99.3, 1.3.99.10 | - | -
rxn02889: 3-Methylcrotonoyl-CoA:carbon-dioxide ligase (ADP-forming) | ATP + H2CO3 + Dimethylacryloyl-CoA <=> ADP + Phosphate + H+ + 3-Methylglutaconyl-CoA | cytosol | 6.4.1.4 | - | -